Organism: Lactuca sativa
Source: MapMan bin assignment (PLAZA 5.0)

Genes assigned to this bin (4):
Lsat_1_v5_gn_2_95941, Lsat_1_v5_gn_2_96001, Lsat_1_v5_gn_6_27280, Lsat_1_v5_gn_6_41001

MapMan bin: Cell wall organisation > cutin and suberin > cuticular lipid formation > acyl-reduction pathway > fatty acyl CoA reductase
Identifier: 21.9.1.6.1
Parent bin: Cell wall organisation > cutin and suberin > cuticular lipid formation > acyl-reduction pathway
